A KEGG organism pathway
Organism: Alosa sapidissima (American shad) (Eukaryotes > Animals > Fishes > other Teleostei)
The steps and any description are KEGG's general ones. This genome's genes are matched to them by orthology.

## Genes
* cdk7 (121715068): (RefSeq) cyclin-dependent kinase 7 isoform X1 [K02202; EC 2.7.11.22, 2.7.11.23]
* tbp (121685631): transcription initiation factor TFIID TATA-box-binding protein [K03120]
* tbpl2 (121692903): transcription initiation factor TFIID TATA-box-binding protein [K03120]
* tbpl1 (121712275): transcription initiation factor TFIID TATA-box-binding protein [K03120]
* gtf2a2 (121705685): transcription initiation factor TFIIA small subunit [K03123]
* gtf2b (121723889): transcription initiation factor TFIIB [K03124]
* taf1 (121710035): (RefSeq) transcription initiation factor TFIID subunit 1 isoform X1 [K03125; EC 2.3.1.48, 2.7.11.1]
* taf12 (121720444): transcription initiation factor TFIID subunit 12 [K03126]
* taf13 (121714299): transcription initiation factor TFIID subunit 13 [K03127]
* taf2 (121705387): transcription initiation factor TFIID subunit 2 [K03128]
* taf5l (121718579): transcription initiation factor TFIID subunit 5 [K03130]
* taf5 (121719141): transcription initiation factor TFIID subunit 5 [K03130]
* taf6l (121690218): transcription initiation factor TFIID subunit 6 [K03131]
* taf6 (121707730): transcription initiation factor TFIID subunit 6 [K03131]
* taf10 (121713441): transcription initiation factor TFIID subunit 10 [K03134]
* taf11 (121713198): transcription initiation factor TFIID subunit 11 [K03135]
* gtf2e1 (121697507): transcription initiation factor TFIIE subunit alpha [K03136]
* gtf2e2 (121711594): transcription initiation factor TFIIE subunit beta [K03137]
* gtf2f1 (121705241): transcription initiation factor TFIIF subunit alpha [K03138]
* gtf2f2a (121698304): transcription initiation factor TFIIF subunit beta [K03139; EC 5.6.2.-]
* gtf2h1 (121724385): transcription initiation factor TFIIH subunit 1 [K03141]
* gtf2h2 (121715882): transcription initiation factor TFIIH subunit 2 [K03142]
* gtf2h4 (121695319): transcription initiation factor TFIIH subunit 4 [K03144]
* ccnh (121714828): cyclin H [K06634]
* mnat1 (121693380): CDK-activating kinase assembly factor MAT1 [K10842]
* ercc3 (121698584): (RefSeq) general transcription and DNA repair factor IIH helicase subunit XPB isoform X1 [K10843; EC 5.6.2.4]
* ercc2 (121683662): (RefSeq) general transcription and DNA repair factor IIH helicase subunit XPD isoform X1 [K10844; EC 5.6.2.3]
* taf8 (121713510): transcription initiation factor TFIID subunit 8 [K14649]
* taf3 (121697261): transcription initiation factor TFIID subunit 3 [K14650]
* 121724564: transcription initiation factor TFIID subunit 3 [K14650]

This pathway is Basal transcription factors - Alosa sapidissima (American shad).
KEGG pathway asad03022
Class: Genetic Information Processing > Transcription
